Organism: Carica papaya
Source: MapMan bin assignment (PLAZA 5.0)

Genes assigned to this bin (1):
- Cpa.g.sc92.68

MapMan bin: Multi-process regulation > UPR (Unfolded Protein Response) signalling > S1P/S2P-bZIP17/28 pathway > transcription factor (bZIP17/28)
Identifier: 27.11.2.3
Parent bin: Multi-process regulation > UPR (Unfolded Protein Response) signalling > S1P/S2P-bZIP17/28 pathway
